Coenzyme A biosynthesis in Cellulomonas marina

Class: Cofactor biosynthesis. Proteins placed by automatic annotation (unreviewed entries).

Sub-pathway: CoA from (R)-pantothenate
Step 1 of 5: pantothenate kinase (EC 2.7.1.33). Genes: coaA (SAMN05421867_105209, A0A1I0XPW4)
  (R)-pantothenate + ATP = (R)-4'-phosphopantothenate + ADP + H(+) [RHEA:16373]
Step 3 of 5: phosphopantothenoylcysteine decarboxylase (EC 4.1.1.36); phosphopantothenate--cysteine ligase (CTP) (EC 6.3.2.5). Genes: coaBC (SAMN05421867_102276, A0A1I0WAS2)
  N-[(R)-4-phosphopantothenoyl]-L-cysteine + H(+) = (R)-4'-phosphopantetheine + CO2 [RHEA:16793]
  (R)-4'-phosphopantothenate + L-cysteine + CTP = N-[(R)-4-phosphopantothenoyl]-L-cysteine + CMP + diphosphate + H(+) [RHEA:19397]
Step 4 of 5: pantetheine-phosphate adenylyltransferase (EC 2.7.7.3). Genes: coaD (SAMN05421867_10873, A0A1I0YP87)
  (R)-4'-phosphopantetheine + ATP + H(+) = 3'-dephospho-CoA + diphosphate [RHEA:19801]
Step 5 of 5: dephospho-CoA kinase (EC 2.7.1.24). Genes: coaE (SAMN05421867_11389, A0A1I0ZXH2)
  3'-dephospho-CoA + ATP = ADP + CoA + H(+) [RHEA:18245]
